Arginine biosynthesis - Candidatus Uzinura diaspidicola
KEGG pathway udi00220
Organism: Candidatus Uzinura diaspidicola (Prokaryotes > Bacteria > Bacteroidota > Uzinura)
Derived from the reference map by orthology, which does not show that the pathway is active here.
Class: Metabolism > Amino acid metabolism

[Arginine biosynthesis, glutamate => acetylcitrulline => arginine (module M00845, partly present)]
1. L-Glutamate => N-Acetyl-L-glutamate. Reaction R00259. No gene is listed for this step.
2. N-Acetyl-L-glutamate => N-Acetyl-L-glutamate 5-phosphate. ATP + N-Acetyl-L-glutamate <=> ADP + N-Acetyl-L-glutamate 5-phosphate (R02649, EC 2.7.2.8). Catalysed by acetylglutamate kinase: argB (ASNER_236).
3. N-Acetyl-L-glutamate 5-phosphate => N-Acetyl-L-glutamate 5-semialdehyde. N-Acetyl-L-glutamate 5-semialdehyde + Orthophosphate + NADP+ <=> N-Acetyl-L-glutamate 5-phosphate + NADPH + H+ (R03443, EC 1.2.1.38). Catalysed by N-acetyl-gamma-glutamyl-phosphate reductase: argC (ASNER_231).
4. N-Acetyl-L-glutamate 5-semialdehyde => N-Acetylornithine. N-Acetylornithine + 2-Oxoglutarate <=> N-Acetyl-L-glutamate 5-semialdehyde + L-Glutamate (R02283, EC 2.6.1.11). Catalysed by acetylornithine/N-succinyldiaminopimelate aminotransferase: argD (ASNER_232).
5. N-Acetylornithine + Carbamoyl phosphate => N-Acetyl-L-citrulline. Reaction R07245. No gene is listed for this step.
6. N-Acetyl-L-citrulline => L-Citrulline. Reaction R09107. No gene is listed for this step.
7. L-Citrulline + L-Aspartate => N-(L-Arginino)succinate. ATP + L-Citrulline + L-Aspartate <=> AMP + Diphosphate + N-(L-Arginino)succinate (R01954, EC 6.3.4.5). Catalysed by argininosuccinate synthase: argG (ASNER_230).
8. N-(L-Arginino)succinate => L-Arginine + Fumarate. N-(L-Arginino)succinate <=> Fumarate + L-Arginine (R01086, EC 4.3.2.1). Catalysed by argininosuccinate lyase: argH (ASNER_031).

[Further reactions]
* L-Glutamine => Carbamoyl phosphate. 2 ATP + L-Glutamine + HCO3- + H2O <=> 2 ADP + Orthophosphate + L-Glutamate + Carbamoyl phosphate (R00575, EC 6.3.5.5). Catalysed by carbamoyl-phosphate synthase large subunit: carB (ASNER_234); carbamoyl-phosphate synthase small subunit: carA (ASNER_233).
* L-Glutamine => Ammonia. L-Glutamine + H2O <=> L-Glutamate + Ammonia (R00256, EC 6.3.5.5). Catalysed by carbamoyl-phosphate synthase large subunit: carB; carbamoyl-phosphate synthase small subunit: carA.
* 2-Oxoglutarate => L-Glutamate. L-Aspartate + 2-Oxoglutarate <=> Oxaloacetate + L-Glutamate (R00355, EC 2.6.1.1). Catalysed by aspartate aminotransferase: aspC (ASNER_271).
